Clusters of the STRING functional association network
Organism: Pimelobacter simplex
Each line gives the genes, then the name.

rplK (LSU ribosomal protein L11p (L12e)); rplA (LSU ribosomal protein L1p (L10Ae)); rplJ (LSU ribosomal protein L10p (P0)); rplL (LSU ribosomal protein L7/L12 (P1/P2)); AIY16463.2 (SSU ribosomal protein S12p (S23e)); rpsG (SSU ribosomal protein S7p (S5e)); fusA (Translation elongation factor G); rplM (LSU ribosomal protein L13p (L13Ae)); rpsI (SSU ribosomal protein S9p (S16e)); rpsO (SSU ribosomal protein S15p (S13e)); rpsB (30S ribosomal protein S2); rplS (LSU ribosomal protein L19p); rpsP (SSU ribosomal protein S16p); rpmA (LSU ribosomal protein L27p); rplU (LSU ribosomal protein L21p); rplQ (LSU ribosomal protein L17p); rpsD (SSU ribosomal protein S4p (S9e)); rpsK (SSU ribosomal protein S11p (S14e)); rpsM (SSU ribosomal protein S13p (S18e)); infA (Translation initiation factor 1); secY (Preprotein translocase secY subunit); rplO (LSU ribosomal protein L15p (L27Ae)); rpmD (LSU ribosomal protein L30p (L7e)); rpsE (SSU ribosomal protein S5p (S2e)); rplF (LSU ribosomal protein L6p (L9e)); rpsH (SSU ribosomal protein S8p (S15Ae)); rpsZ (SSU ribosomal protein S14p (S29e), SSU ribosomal protein S14p (S29e), ); rplE (LSU ribosomal protein L5p (L11e)); rplX (LSU ribosomal protein L24p (L26e)); rplN (LSU ribosomal protein L14p (L23e)); rpsQ (SSU ribosomal protein S17p (S11e)); rpmC (LSU ribosomal protein L29p (L35e)); rplP (LSU ribosomal protein L16p (L10e)); rpsC (SSU ribosomal protein S3p (S3e)); rplV (LSU ribosomal protein L22p (L17e)); rpsS (SSU ribosomal protein S19p (S15e)); rplB (LSU ribosomal protein L2p (L8e)); rplW (LSU ribosomal protein L23p (L23Ae)); rplD (LSU ribosomal protein L4p (L1e)); rplC (LSU ribosomal protein L3p (L3e)); rpsJ (SSU ribosomal protein S10p (S20e)); rplI (LSU ribosomal protein L9p); rpsR1 (SSU ribosomal protein S18p, SSU ribosomal protein S18p, zinc-dependent); rpsF (SSU ribosomal protein S6p) -> Structural constituent of ribosome
rplK (LSU ribosomal protein L11p (L12e)); rplA (LSU ribosomal protein L1p (L10Ae)); rplJ (LSU ribosomal protein L10p (P0)); rplL (LSU ribosomal protein L7/L12 (P1/P2)); fusA (Translation elongation factor G); rplM (LSU ribosomal protein L13p (L13Ae)); rpsI (SSU ribosomal protein S9p (S16e)); rpsB (30S ribosomal protein S2); rplS (LSU ribosomal protein L19p); rpsP (SSU ribosomal protein S16p); rpmA (LSU ribosomal protein L27p); rplU (LSU ribosomal protein L21p); rplQ (LSU ribosomal protein L17p); rplO (LSU ribosomal protein L15p (L27Ae)); rpmD (LSU ribosomal protein L30p (L7e)); rplF (LSU ribosomal protein L6p (L9e)); rplE (LSU ribosomal protein L5p (L11e)); rplX (LSU ribosomal protein L24p (L26e)); rplN (LSU ribosomal protein L14p (L23e)); rpmC (LSU ribosomal protein L29p (L35e)); rplP (LSU ribosomal protein L16p (L10e)); rplV (LSU ribosomal protein L22p (L17e)); rplB (LSU ribosomal protein L2p (L8e)); rplW (LSU ribosomal protein L23p (L23Ae)); rplD (LSU ribosomal protein L4p (L1e)); rplC (LSU ribosomal protein L3p (L3e)); rpsJ (SSU ribosomal protein S10p (S20e)); rpsF (SSU ribosomal protein S6p) -> Ribosome
fusA (Translation elongation factor G); rplQ (LSU ribosomal protein L17p); rplO (LSU ribosomal protein L15p (L27Ae)); rpmD (LSU ribosomal protein L30p (L7e)); rplF (LSU ribosomal protein L6p (L9e)); rplE (LSU ribosomal protein L5p (L11e)); rplX (LSU ribosomal protein L24p (L26e)); rplN (LSU ribosomal protein L14p (L23e)); rpmC (LSU ribosomal protein L29p (L35e)); rplP (LSU ribosomal protein L16p (L10e)); rplV (LSU ribosomal protein L22p (L17e)); rplB (LSU ribosomal protein L2p (L8e)); rplW (LSU ribosomal protein L23p (L23Ae)); rplD (LSU ribosomal protein L4p (L1e)); rplC (LSU ribosomal protein L3p (L3e)); rpsJ (SSU ribosomal protein S10p (S20e)); rpsF (SSU ribosomal protein S6p) -> Ribosome
rplF (LSU ribosomal protein L6p (L9e)); rplE (LSU ribosomal protein L5p (L11e)); rplX (LSU ribosomal protein L24p (L26e)); rpmC (LSU ribosomal protein L29p (L35e)); rplP (LSU ribosomal protein L16p (L10e)); rplV (LSU ribosomal protein L22p (L17e)); rplW (LSU ribosomal protein L23p (L23Ae)); rplD (LSU ribosomal protein L4p (L1e)); rplC (LSU ribosomal protein L3p (L3e)); rpsF (SSU ribosomal protein S6p) -> rRNA-binding
rplM (LSU ribosomal protein L13p (L13Ae)); rpsI (SSU ribosomal protein S9p (S16e)); rpsB (30S ribosomal protein S2); rplS (LSU ribosomal protein L19p); rpsP (SSU ribosomal protein S16p); rpmA (LSU ribosomal protein L27p) -> Ribosome
AIY16463.2 (SSU ribosomal protein S12p (S23e)); rpsG (SSU ribosomal protein S7p (S5e)); rpsO (SSU ribosomal protein S15p (S13e)); rpsD (SSU ribosomal protein S4p (S9e)); rpsK (SSU ribosomal protein S11p (S14e)); rpsM (SSU ribosomal protein S13p (S18e)); infA (Translation initiation factor 1); rpsH (SSU ribosomal protein S8p (S15Ae)); rpsZ (SSU ribosomal protein S14p (S29e), SSU ribosomal protein S14p (S29e), ); rpsQ (SSU ribosomal protein S17p (S11e)); rpsC (SSU ribosomal protein S3p (S3e)); rpsS (SSU ribosomal protein S19p (S15e)) -> Small ribosomal subunit, and rRNA-binding
AIY16463.2 (SSU ribosomal protein S12p (S23e)); rpsG (SSU ribosomal protein S7p (S5e)); rpsO (SSU ribosomal protein S15p (S13e)); rpsD (SSU ribosomal protein S4p (S9e)); rpsQ (SSU ribosomal protein S17p (S11e)); rpsC (SSU ribosomal protein S3p (S3e)); rpsS (SSU ribosomal protein S19p (S15e)) -> Small ribosomal subunit, and K Homology domain, type 2
rpmG (LSU ribosomal protein L33p, LSU ribosomal protein L33p, zinc-dependent); rpmE_2 (LSU ribosomal protein L31p, LSU ribosomal protein L31p, zinc-dependent); rpmB1 (LSU ribosomal protein L28p); rpmJ-2 (LSU ribosomal protein L36p); rplR (LSU ribosomal protein L18p (L5e)) -> L28p-like, and Ribosomal protein L33
rpmF2 (LSU ribosomal protein L32p); rpmE_1 (LSU ribosomal protein L31p); rpmB2 (LSU ribosomal protein L28p); rpmG1 (LSU ribosomal protein L33p, LSU ribosomal protein L33p, zinc-independe); rpsN (SSU ribosomal protein S14p (S29e), SSU ribosomal protein S14p (S29e), ) -> L28p-like, and Zinc-binding ribosomal protein
atpB (ATP synthase F0 sector subunit a); atpE (ATP synthase F0 sector subunit c); atpF (ATP synthase F0 sector subunit b); atpH (ATP synthase delta chain); atpA (ATP synthase alpha chain); atpG (ATP synthase gamma chain); atpD (ATP synthase beta chain); atpC (ATP synthase epsilon chain) -> ATP synthesis
AIY15629.1 (acyl-CoA dehydrogenase); AIY15630.1 (acyl-CoA dehydrogenase); AIY15631.2 (acyl-CoA synthetase); AIY15632.1 (3-ketoacyl-[acyl-carrier protein] reductase fabG); AIY15633.1 (3-ketoacyl-CoA thiolase, acetyl-CoA acetyltransferase) -> Mixed, incl. Thiolase, acyl-enzyme intermediate active site, and Acyl-CoA dehydrogenase, C-terminal domain
AJR17960.1 (RNA polymerase sigma factor RpoD); rpoB (DNA-directed RNA polymerase beta subunit); rpoC (DNA-directed RNA polymerase beta' subunit); whiB (WhiB-family transcriptional regulator); hrdD (RNA polymerase sigma factor SigB); AIY17514.2 (Hypothetical protein); rpoZ (DNA-directed RNA polymerase omega subunit); sigA (RNA polymerase sigma factor RpoD); rpoA (DNA-directed RNA polymerase alpha subunit); AIY18784.1 (CarD-like transcriptional regulator) -> RNA polymerase, and RNA polymerase sigma-70
rpoB (DNA-directed RNA polymerase beta subunit); rpoC (DNA-directed RNA polymerase beta' subunit); AIY17514.2 (Hypothetical protein); rpoZ (DNA-directed RNA polymerase omega subunit); rpoA (DNA-directed RNA polymerase alpha subunit) -> RNA polymerase
rnhB (Ribonuclease HII); AJR18571.1 (Signal peptidase I); trmD (tRNA (Guanine37-N1) -methyltransferase); rimM (16S rRNA processing protein RimM); AIY18230.2 (KH domain RNA binding protein YlqC) -> Mixed, incl. PRC-barrel domain, and Peptidase S26A, signal peptidase I
AIY15685.1 (Inner membrane protein translocase component YidC, long form); secE (Preprotein translocase subunit SecE); secA (Protein export cytoplasm protein SecA ATPase RNA helicase); tatB (Twin-arginine translocation protein TatB); tatA (Twin-arginine translocation protein TatA); tatC (Twin-arginine translocation protein TatC); AIY17595.2 (Preprotein translocase subunit SecG); secF (Protein-export membrane protein SecF); secD (Protein-export membrane protein SecD); AIY17721.1 (Preprotein translocase subunit YajC); ffh (Signal recognition particle, subunit Ffh SRP54); ftsY (Signal recognition particle receptor protein FtsY (alpha subunit)) -> Protein export
secE (Preprotein translocase subunit SecE); secA (Protein export cytoplasm protein SecA ATPase RNA helicase); AIY17595.2 (Preprotein translocase subunit SecG); ffh (Signal recognition particle, subunit Ffh SRP54); ftsY (Signal recognition particle receptor protein FtsY (alpha subunit)) -> Protein targeting to ER, and Translocation
ppiA (Peptidyl-prolyl cis-trans isomerase); AIY15658.1 (ATP-dependent RNA helicase); AIY17003.1 (FKBP-type peptidyl-prolyl cis-trans isomerases 1); rpsA (SSU ribosomal protein S1p); AIY17553.1 (Putative peptidyl-prolyl cis-trans isomerase B (PPIase B) (Rotamase B)); AJR18678.1 (Ribonuclease D); hrpA (ATP-dependent helicase hrpA); AIY18802.1 (GTP-binding protein TypA/BipA); recQ (ATP-dependent DNA helicase RecQ); deaD (DEAD-box ATP-dependent RNA helicase CshA) -> Peptidyl-proline modification, and Ribosomal large subunit assembly
AIY15658.1 (ATP-dependent RNA helicase); rpsA (SSU ribosomal protein S1p); AIY17553.1 (Putative peptidyl-prolyl cis-trans isomerase B (PPIase B) (Rotamase B)); AJR18678.1 (Ribonuclease D); hrpA (ATP-dependent helicase hrpA) -> Mixed, incl. HRDC domain, and mRNA processing
AIY15866.1 (NADPH dependent 2,4-dienoyl-CoA reductase); AIY18171.1 (Electron transfer flavoprotein, alpha subunit); AIY18172.2 (Electron transfer flavoprotein, beta subunit); AIY18464.1 (Butyryl-CoA dehydrogenase); AIY19209.1 (Butyryl-CoA dehydrogenase) -> Electron transfer flavoprotein domain, and Acyl-CoA dehydrogenase, conserved site
lysS (Lysyl-tRNA synthetase (class II)); trpS-2 (Tryptophanyl-tRNA synthetase); trpS (Tryptophanyl-tRNA synthetase); metG (Methionyl-tRNA synthetase); ileS (Isoleucyl-tRNA synthetase); argS (Arginyl-tRNA synthetase); AIY17084.2 (Dihydrolipoamide acyltransferase component of branched-chain alpha-ket); proS (Prolyl-tRNA synthetase, bacterial type); pheS (Phenylalanyl-tRNA synthetase alpha chain); pheT (Phenylalanyl-tRNA synthetase beta chain); aspS (Aspartyl-tRNA synthetase, Aspartyl-tRNA(Asn) synthetase); AIY19953.2 (Histidyl-tRNA synthetase); leuS (Leucyl-tRNA synthetase); gltX (Glutamyl-tRNA synthetase, Glutamyl-tRNA(Gln) synthetase); tyrS (Tyrosyl-tRNA synthetase); valS (Valyl-tRNA synthetase); lysS-2 (Lysyl-tRNA synthetase (class I)) -> tRNA aminoacylation
metG (Methionyl-tRNA synthetase); ileS (Isoleucyl-tRNA synthetase); argS (Arginyl-tRNA synthetase); proS (Prolyl-tRNA synthetase, bacterial type); pheS (Phenylalanyl-tRNA synthetase alpha chain); pheT (Phenylalanyl-tRNA synthetase beta chain); aspS (Aspartyl-tRNA synthetase, Aspartyl-tRNA(Asn) synthetase); AIY19953.2 (Histidyl-tRNA synthetase); leuS (Leucyl-tRNA synthetase); gltX (Glutamyl-tRNA synthetase, Glutamyl-tRNA(Gln) synthetase); tyrS (Tyrosyl-tRNA synthetase); valS (Valyl-tRNA synthetase) -> tRNA aminoacylation
metG (Methionyl-tRNA synthetase); ileS (Isoleucyl-tRNA synthetase); argS (Arginyl-tRNA synthetase); proS (Prolyl-tRNA synthetase, bacterial type); leuS (Leucyl-tRNA synthetase); gltX (Glutamyl-tRNA synthetase, Glutamyl-tRNA(Gln) synthetase) -> Aminoacyl-tRNA synthetase, class Ia, anticodon-binding, and Aminoacyl-tRNA synthetase, class I, anticodon-binding superfamily
orn (3'-to-5' oligoribonuclease (orn)); AIY16847.2 (Putative ATP-dependent RNA helicase); pnp (Polyribonucleotide nucleotidyltransferase); rnj (Ribonuclease J2 (endoribonuclease in RNA processing)); AIY20049.2 (Ribonuclease E) -> Exoribonuclease activity, and S1 domain
AJR18340.1 (Putative nucleic-acid-binding protein implicated in transcription term); AJR18339.1 (Hypothetical protein); AIY17101.1 (Hypothetical protein); rimP (Hypothetical protein); nusA (Transcription termination protein NusA); AIY17104.1 (Hypothetical protein); infB (Translation initiation factor 2); rbfA (Ribosome-binding factor A); truB (tRNA pseudouridine synthase B); AIY17108.1 (Endonuclease/exonuclease/phosphatase); AIY17109.2 (Riboflavin kinase); AIY17110.1 (Integral membrane protein); AIY17111.1 (Inosine-uridine preferring nucleoside hydrolase); AIY17112.1 (Hypothetical protein) -> Mixed, incl. Ribosome biogenesis, and Sialidase superfamily
AJR18340.1 (Putative nucleic-acid-binding protein implicated in transcription term); rimP (Hypothetical protein); nusA (Transcription termination protein NusA); infB (Translation initiation factor 2); rbfA (Ribosome-binding factor A); truB (tRNA pseudouridine synthase B); AIY17109.2 (Riboflavin kinase) -> Mixed, incl. Ribosome biogenesis, and PUA domain superfamily
AIY16791.1 (Putative ATP-binding membrane protein); rsmG (rRNA small subunit 7-methylguanosine (m7G) methyltransferase GidB); AIY20233.2 (RNA-binding protein Jag); AJR18876.1 (Inner membrane protein translocase component YidC, long form); AJR18877.1 (Protein YidD); AIY19603.2 (Ribonuclease P protein component) -> Mixed, incl. Protein carrier chaperone, and RNA 5-end processing
AIY16281.1 (Large-conductance mechanosensitive channel); miaB (tRNA-i(6)A37 methylthiotransferase); miaA (tRNA dimethylallyltransferase); AIY19896.2 (Diaminohydroxyphosphoribosylaminopyrimidine deaminase); AIY17350.1 (Riboflavin synthase eubacterial/eukaryotic); ribA (3,4-dihydroxy-2-butanone 4-phosphate synthase); ribH_1 (6,7-dimethyl-8-ribityllumazine synthase); AIY17355.1 (Hypothetical protein); AIY17680.1 (Alkanal monooxygenase alpha chain); AIY17681.1 (Ribosomal RNA small subunit methyltransferase B); fmt (Methionyl-tRNA formyltransferase); AIY17683.1 (Peptide deformylase); priA_2 (Helicase PriA essential for oriC/DnaA-independent DNA replication); metK (S-adenosylmethionine synthetase); rimO (Ribosomal protein S12p Asp88 methylthiotransferase); rlmN (Ribosomal RNA large subunit methyltransferase N); AIY18436.2 (6,7-dimethyl-8-ribityllumazine synthase); ribA-2 (GTP cyclohydrolase II) -> Mixed, incl. Riboflavin metabolic process, and Methylthiotransferase
AIY17680.1 (Alkanal monooxygenase alpha chain); AIY17681.1 (Ribosomal RNA small subunit methyltransferase B); fmt (Methionyl-tRNA formyltransferase); AIY17683.1 (Peptide deformylase); priA_2 (Helicase PriA essential for oriC/DnaA-independent DNA replication) -> Mixed, incl. NusB family, and Formyl transferase
AIY19896.2 (Diaminohydroxyphosphoribosylaminopyrimidine deaminase); AIY17350.1 (Riboflavin synthase eubacterial/eukaryotic); ribA (3,4-dihydroxy-2-butanone 4-phosphate synthase); ribH_1 (6,7-dimethyl-8-ribityllumazine synthase); ribA-2 (GTP cyclohydrolase II) -> Riboflavin biosynthesis
trxA_1 (Thioredoxin); AIY15984.1 (MerR-family transcriptional regulator); AIY15985.1 (Hypothetical protein); AIY16057.1 (ATP-dependent Clp protease ATP-binding subunit ClpA); AIY16408.1 (Thioredoxin reductase); lon (ATP-dependent protease La Type I); groS (Heat shock protein 60 family co-chaperone GroES); groL1 (Heat shock protein 60 family chaperone GroEL); clpP_1 (ATP-dependent Clp protease proteolytic subunit); clpP3 (ATP-dependent Clp protease proteolytic subunit); htpX (Peptidase M48, Ste24p precursor); era (GTP-binding protein Era); AIY20005.1 (Magnesium and cobalt efflux protein CorC); ybeY (Metal-dependent hydrolase YbeY, involved in rRNA and/or ribosome matur); AIY20006.2 (Phosphate starvation-inducible protein PhoH, predicted ATPase); AIY18106.1 (Histidine triad (HIT) protein); AIY18112.1 (Ribosomal RNA small subunit methyltransferase E); dnaJ2 (Chaperone protein DnaJ); hrcA (Heat-inducible transcription repressor HrcA); AIY18115.1 (Hypothetical protein); AIY18116.1 (Fumarylacetoacetase); AIY18117.2 (Hypothetical protein); AIY18118.1 (Hypothetical protein); AJR18593.1 (Undecaprenyl diphosphate synthase); AIY18335.2 (DNA recombination and repair protein RecO); clpX (ATP-dependent Clp protease ATP-binding subunit ClpX); clpP_2 (ATP-dependent Clp protease proteolytic subunit); clpP (ATP-dependent Clp protease proteolytic subunit); groEL (Heat shock protein 60 family chaperone GroEL); AIY20100.2 (HspR, transcriptional repressor of DnaK operon); AIY18721.2 (Heat shock protein); AIY19031.2 (ClpB protein); dnaJ1 (Chaperone protein DnaJ); grpE (Heat shock protein GrpE); dnaK (Chaperone protein DnaK); trx (Thioredoxin); trxB_2 (Thioredoxin reductase); trxA_2 (Thioredoxin) -> Mixed, incl. Stress response, and Clp protease
AIY16057.1 (ATP-dependent Clp protease ATP-binding subunit ClpA); AIY16408.1 (Thioredoxin reductase); lon (ATP-dependent protease La Type I); groS (Heat shock protein 60 family co-chaperone GroES); groL1 (Heat shock protein 60 family chaperone GroEL); clpP_1 (ATP-dependent Clp protease proteolytic subunit); clpP3 (ATP-dependent Clp protease proteolytic subunit); clpX (ATP-dependent Clp protease ATP-binding subunit ClpX); clpP_2 (ATP-dependent Clp protease proteolytic subunit); clpP (ATP-dependent Clp protease proteolytic subunit); groEL (Heat shock protein 60 family chaperone GroEL); AIY20100.2 (HspR, transcriptional repressor of DnaK operon); AIY18721.2 (Heat shock protein); AIY19031.2 (ClpB protein); dnaJ1 (Chaperone protein DnaJ); grpE (Heat shock protein GrpE); dnaK (Chaperone protein DnaK); trx (Thioredoxin); trxB_2 (Thioredoxin reductase); trxA_2 (Thioredoxin) -> Chaperone, and Clp protease
AIY16057.1 (ATP-dependent Clp protease ATP-binding subunit ClpA); lon (ATP-dependent protease La Type I); groS (Heat shock protein 60 family co-chaperone GroES); groL1 (Heat shock protein 60 family chaperone GroEL); clpP_1 (ATP-dependent Clp protease proteolytic subunit); clpP3 (ATP-dependent Clp protease proteolytic subunit); clpX (ATP-dependent Clp protease ATP-binding subunit ClpX); clpP_2 (ATP-dependent Clp protease proteolytic subunit); clpP (ATP-dependent Clp protease proteolytic subunit); groEL (Heat shock protein 60 family chaperone GroEL); dnaJ1 (Chaperone protein DnaJ); grpE (Heat shock protein GrpE); dnaK (Chaperone protein DnaK) -> Chaperone, and Clp protease
groS (Heat shock protein 60 family co-chaperone GroES); groL1 (Heat shock protein 60 family chaperone GroEL); groEL (Heat shock protein 60 family chaperone GroEL); dnaJ1 (Chaperone protein DnaJ); grpE (Heat shock protein GrpE); dnaK (Chaperone protein DnaK) -> ATP-dependent protein folding chaperone, and Chaperone DnaJ
AIY16057.1 (ATP-dependent Clp protease ATP-binding subunit ClpA); clpP_1 (ATP-dependent Clp protease proteolytic subunit); clpP3 (ATP-dependent Clp protease proteolytic subunit); clpX (ATP-dependent Clp protease ATP-binding subunit ClpX); clpP_2 (ATP-dependent Clp protease proteolytic subunit); clpP (ATP-dependent Clp protease proteolytic subunit) -> Clp protease, and Clp ATPase, C-terminal
era (GTP-binding protein Era); AIY20005.1 (Magnesium and cobalt efflux protein CorC); ybeY (Metal-dependent hydrolase YbeY, involved in rRNA and/or ribosome matur); AIY20006.2 (Phosphate starvation-inducible protein PhoH, predicted ATPase); AIY18106.1 (Histidine triad (HIT) protein); AIY18112.1 (Ribosomal RNA small subunit methyltransferase E); dnaJ2 (Chaperone protein DnaJ); hrcA (Heat-inducible transcription repressor HrcA); AIY18115.1 (Hypothetical protein); AIY18116.1 (Fumarylacetoacetase); AIY18117.2 (Hypothetical protein); AIY18118.1 (Hypothetical protein); AJR18593.1 (Undecaprenyl diphosphate synthase); AIY18335.2 (DNA recombination and repair protein RecO) -> Mixed, incl. Ribosome biogenesis, and Stress response
era (GTP-binding protein Era); AIY20005.1 (Magnesium and cobalt efflux protein CorC); ybeY (Metal-dependent hydrolase YbeY, involved in rRNA and/or ribosome matur); AIY20006.2 (Phosphate starvation-inducible protein PhoH, predicted ATPase); AIY18106.1 (Histidine triad (HIT) protein); AJR18593.1 (Undecaprenyl diphosphate synthase); AIY18335.2 (DNA recombination and repair protein RecO) -> Mixed, incl. Ribosome biogenesis, and HIT domain
AIY18112.1 (Ribosomal RNA small subunit methyltransferase E); dnaJ2 (Chaperone protein DnaJ); hrcA (Heat-inducible transcription repressor HrcA); AIY18115.1 (Hypothetical protein); AIY18116.1 (Fumarylacetoacetase); AIY18117.2 (Hypothetical protein); AIY18118.1 (Hypothetical protein) -> Mixed, incl. Chaperone DnaJ, and Haem oxygenase HugZ-like superfamily
prfA (Peptide chain release factor 1); prmC (Release factor glutamine methyltransferase); AIY17064.2 (TsaC protein (YrdC domain) required for threonylcarbamoyladenosine t(6); wecA (Undecaprenyl-phosphate N-acetylglucosaminyl 1-phosphate transferase); AIY17065.1 (ATP synthase protein I2); AIY17066.1 (ATP synthase protein I) -> Mixed, incl. Telomere recombination, and Methyltransferase HemK-like
dnaA (Chromosomal replication initiator protein DnaA); dnaN (DNA polymerase III beta subunit); recF (DNA recombination and repair protein RecF); gyrB (DNA gyrase subunit B); gyrA (DNA gyrase subunit A); AJR17958.1 (Hypothetical protein); AJR18283.1 (Hypothetical protein); topA (DNA topoisomerase I); AIY15799.1 (DNA polymerase III delta prime subunit); dnaX (DNA polymerase III subunits gamma and tau); AIY15948.1 (RecR-like protein); recR (Recombination protein RecR); AIY19671.2 (Hypothetical protein); disA (DNA integrity scanning protein DisA); radA (DNA repair protein RadA); lexA (SOS-response repressor and protease LexA); xseB (Exodeoxyribonuclease VII small subunit); xseA (Exodeoxyribonuclease VII large subunit); AJR18193.1 (ATP-dependent DNA helicase UvrD/PcrA); mfd (Transcription-repair coupling factor); AIY16792.1 (Single-stranded DNA-binding protein); AIY16903.1 (Putative integral membrane protein); AIY16904.1 (Cupin superfamily protein); AIY19820.2 (ATP-dependent DNA helicase); AIY19821.2 (ATP-dependent DNA helicase); AIY16908.1 (ATP-dependent DNA helicase UvrD/PcrA, actinomycete-like); dnaQ (DNA polymerase III epsilon subunit); dinB (DNA polymerase IV); AIY17211.1 (DNA polymerase III alpha subunit); polA (DNA polymerase I); AIY17296.2 (Transcriptional regulator, MerR family); uvrB (Excinuclease ABC subunit B); AIY17379.1 (Single-strand binding protein/Primosomal replication protein n); AIY17511.2 (DNA polymerase I); uvrC (Excinuclease ABC subunit C); uvrA (Excinuclease ABC subunit A); AJR18461.1 (DNA polymerase III subunit epsilon); ssb (Single-stranded DNA-binding protein); AJR18465.1 (Replicative DNA helicase (DnaB)); recX (Regulatory protein RecX); recA (RecA protein); AIY17867.2 (Putative helicase); AIY17928.1 (DNA polymerase I); AIY17967.1 (Topoisomerase IV subunit A); AIY17973.2 (Topoisomerase IV subunit B); AIY18130.1 (DNA polymerase III delta subunit); dnaG (DNA primase); AJR18706.1 (Purple acid phosphatase/fibronectin domain protein); AIY19466.1 (Excinuclease ABC subunit A-like, function unknown); AIY19572.1 (Replicative DNA helicase (DnaB), intein-containing); AIY19578.1 (Single-stranded DNA-binding protein) -> DNA replication, and DNA damage
dnaA (Chromosomal replication initiator protein DnaA); dnaN (DNA polymerase III beta subunit); recF (DNA recombination and repair protein RecF); gyrB (DNA gyrase subunit B); gyrA (DNA gyrase subunit A); AJR17958.1 (Hypothetical protein); topA (DNA topoisomerase I); AIY15799.1 (DNA polymerase III delta prime subunit); dnaX (DNA polymerase III subunits gamma and tau); disA (DNA integrity scanning protein DisA); radA (DNA repair protein RadA); lexA (SOS-response repressor and protease LexA); xseB (Exodeoxyribonuclease VII small subunit); xseA (Exodeoxyribonuclease VII large subunit); AJR18193.1 (ATP-dependent DNA helicase UvrD/PcrA); mfd (Transcription-repair coupling factor); AIY16792.1 (Single-stranded DNA-binding protein); AIY16908.1 (ATP-dependent DNA helicase UvrD/PcrA, actinomycete-like); dnaQ (DNA polymerase III epsilon subunit); dinB (DNA polymerase IV); AIY17211.1 (DNA polymerase III alpha subunit); polA (DNA polymerase I); AIY17296.2 (Transcriptional regulator, MerR family); uvrB (Excinuclease ABC subunit B); AIY17379.1 (Single-strand binding protein/Primosomal replication protein n); AIY17511.2 (DNA polymerase I); uvrC (Excinuclease ABC subunit C); uvrA (Excinuclease ABC subunit A); AJR18461.1 (DNA polymerase III subunit epsilon); ssb (Single-stranded DNA-binding protein); AJR18465.1 (Replicative DNA helicase (DnaB)); recX (Regulatory protein RecX); recA (RecA protein); AIY17867.2 (Putative helicase); AIY17928.1 (DNA polymerase I); AIY17967.1 (Topoisomerase IV subunit A); AIY17973.2 (Topoisomerase IV subunit B); AIY18130.1 (DNA polymerase III delta subunit); dnaG (DNA primase); AJR18706.1 (Purple acid phosphatase/fibronectin domain protein); AIY19466.1 (Excinuclease ABC subunit A-like, function unknown); AIY19572.1 (Replicative DNA helicase (DnaB), intein-containing); AIY19578.1 (Single-stranded DNA-binding protein) -> DNA replication, and DNA repair complex
